# Tryptophan metabolism - Nostocoides sp. HKS02
KEGG pathway teh00380
Organism: Nostocoides sp. HKS02 (Prokaryotes > Bacteria > Actinomycetota > Nostocoides)
Projected from a reference pathway through KEGG orthologs, so not all of it need apply to this organism.
Class: Metabolism > Amino acid metabolism

[Reactions]
L-Tryptophan => L-Formylkynurenine. L-Tryptophan + Oxygen <=> L-Formylkynurenine (R00678, EC 1.13.11.11). Catalysed by tryptophan 2,3-dioxygenase: GKE56_00485.
3-Hydroxy-L-kynurenine => 3-Hydroxyanthranilate. 3-Hydroxy-L-kynurenine + H2O <=> 3-Hydroxyanthranilate + L-Alanine (R02668, EC 3.7.1.3). Catalysed by kynureninase: GKE56_01735.
Indole-3-acetaldehyde => Indole-3-acetate. Indole-3-acetaldehyde + NAD+ + H2O <=> Indole-3-acetate + NADH + H+ (R02678, EC 1.2.1.3). Catalysed by aldehyde dehydrogenase (NAD+): GKE56_00430.
(Indol-3-yl)acetamide => Indole-3-acetate. (Indol-3-yl)acetamide + H2O <=> Indole-3-acetate + Ammonia (R03096, EC 3.5.1.4). Catalysed by amidase: GKE56_07040, GKE56_14135.
L-Formylkynurenine => Formylanthranilate. L-Formylkynurenine + H2O <=> Formylanthranilate + L-Alanine (R03936, EC 3.7.1.3). Catalysed by kynureninase: GKE56_01735.
L-Kynurenine => Anthranilate. L-Kynurenine + H2O <=> Anthranilate + L-Alanine (R00987, EC 3.7.1.3). Catalysed by kynureninase: GKE56_01735.
3-Hydroxykynurenamine => 4,8-Dihydroxyquinoline. 3-Hydroxykynurenamine + Oxygen <=> 4,8-Dihydroxyquinoline + Ammonia + Hydrogen peroxide (R04907, EC 1.4.3.4). Catalysed by monoamine oxidase: GKE56_08995.
2-Oxoadipate => Glutaryl-CoA. 2-Oxoadipate + CoA + NAD+ <=> Glutaryl-CoA + CO2 + NADH + H+ (R01933, EC 1.2.1.-). Catalysed by dihydrolipoyl dehydrogenase: lpdA (GKE56_02290), lpdA (GKE56_06635).
Glutaryl-CoA => Crotonoyl-CoA. Glutaryl-CoA + Electron-transferring flavoprotein <=> Crotonoyl-CoA + Reduced electron-transferring flavoprotein + CO2 (R02488, EC 1.3.8.6). Catalysed by glutaryl-CoA dehydrogenase: GKE56_05525.
Crotonoyl-CoA => (S)-3-Hydroxybutanoyl-CoA. (S)-3-Hydroxybutanoyl-CoA <=> Crotonoyl-CoA + H2O (R03026, EC 4.2.1.17). Catalysed by enoyl-CoA hydratase: GKE56_01440.
Acetoacetyl-CoA => Acetyl-CoA. 2 Acetyl-CoA <=> CoA + Acetoacetyl-CoA (R00238, EC 2.3.1.9). Catalysed by acetyl-CoA C-acetyltransferase: GKE56_16175, GKE56_01315, GKE56_05260.
5-Hydroxykynurenamine => 4,6-Dihydroxyquinoline. 5-Hydroxykynurenamine + H2O + Oxygen <=> 4,6-Dihydroxyquinoline + Ammonia + Hydrogen peroxide + H2O (R04908, EC 1.4.3.4). Catalysed by monoamine oxidase: GKE56_08995.
Serotonin => 5-Hydroxyindoleacetaldehyde. Serotonin + H2O + Oxygen <=> 5-Hydroxyindoleacetaldehyde + Ammonia + Hydrogen peroxide (R02908, EC 1.4.3.4). Catalysed by monoamine oxidase: GKE56_08995.
5-Hydroxyindoleacetaldehyde => 5-Hydroxyindoleacetate. 5-Hydroxyindoleacetaldehyde + NAD+ + H2O <=> 5-Hydroxyindoleacetate + H+ + NADH (R04903, EC 1.2.1.3). Catalysed by aldehyde dehydrogenase (NAD+): GKE56_00430.
Tryptamine => Indole-3-acetaldehyde. Tryptamine + H2O + Oxygen <=> Indole-3-acetaldehyde + Ammonia + Hydrogen peroxide (R02173, EC 1.4.3.4). Catalysed by monoamine oxidase: GKE56_08995.
